UMP biosynthesis via de novo pathway in Stachybotrys chlorohalonatus IBT 40285

Class: Pyrimidine metabolism. Proteins placed by automatic annotation (unreviewed entries).

Sub-pathway: (S)-dihydroorotate from bicarbonate
Step 2 of 3: aspartate carbamoyltransferase (EC 2.1.3.2); carbamoyl-phosphate synthase (glutamine-hydrolyzing) (EC 6.3.5.5); carbamoyl-phosphate synthase (ammonia) (EC 6.3.4.16); glutaminase (EC 3.5.1.2). Genes: S40285_05579 (A0A084QEX2)
  carbamoyl phosphate + L-aspartate = N-carbamoyl-L-aspartate + phosphate + H(+) [RHEA:20013]
  hydrogencarbonate + L-glutamine + 2 ATP + H2O = carbamoyl phosphate + L-glutamate + 2 ADP + phosphate + 2 H(+) [RHEA:18633]
  hydrogencarbonate + NH4(+) + 2 ATP = carbamoyl phosphate + 2 ADP + phosphate + 2 H(+) [RHEA:18029]
  L-glutamine + H2O = L-glutamate + NH4(+) [RHEA:15889]

Sub-pathway: UMP from orotate
Step 1 of 2: orotate phosphoribosyltransferase (EC 2.4.2.10). Genes: S40285_00956 (A0A084QUR6)
  orotidine 5'-phosphate + diphosphate = orotate + 5-phospho-alpha-D-ribose 1-diphosphate [RHEA:10380]

Not placed at a step:
Member: dihydroorotate oxidase (fumarate) (EC 1.3.98.1). Genes: S40285_05499 (A0A084QJ51)
  (S)-dihydroorotate + fumarate = orotate + succinate [RHEA:30059]
Other members. Genes: S40285_02125 (A0A084QDN7), S40285_03086 (A0A084QRT5)
